Tyrosine, Tryptophan, and Phenylalanine Metabolism in Pseudothermotoga thermarum DSM 5069
Subsystem of EMBL GEMs Pseudothermotoga thermarum DSM 5069, a genome-scale metabolic model of Pseudothermotoga thermarum DSM 5069. It holds 20 reactions and 27 genes.
The model file names no subsystems; reactions are grouped by the subsystem or pathway that their identifiers have in BiGG, VMH, KEGG or MetaCyc, so a group may be only a fragment of its pathway.

reaction | equation | compartment | EC | gene rule | PMID
3-deoxy-D-arabino-heptulosonate 7-phosphate synthetase | D-Erythrose 4-phosphate + H2O + Phosphoenolpyruvate => 2-Dehydro-3-deoxy-D-arabino-heptonate 7-phosphate + Phosphate | cytosol | 2.5.1.54 | WP_013931808.1 | -
3-dehydroquinate synthase | 2-Dehydro-3-deoxy-D-arabino-heptonate 7-phosphate => 3-Dehydroquinate + Phosphate | cytosol | 4.2.3.4 | WP_083815648.1 | -
3-dehydroquinate dehydratase, irreversible | 3-Dehydroquinate => 3-Dehydroshikimate + H2O | cytosol | 4.2.1.10 | WP_013931803.1 | -
Shikimate dehydrogenase | 3-Dehydroshikimate + H+ + NADPH <=> NADP+ + Shikimate | cytosol | 1.1.1.282 | WP_013931806.1 | -
Shikimate kinase | ATP + Shikimate => ADP + H+ + Shikimate 5-phosphate | cytosol | 2.7.1.71 | WP_083815648.1 | -
3-phosphoshikimate 1-carboxyvinyltransferase | Phosphoenolpyruvate + Shikimate 5-phosphate <=> 5-O-(1-Carboxyvinyl)-3-phosphoshikimate + Phosphate | cytosol | 2.5.1.19 | WP_013931807.1 | -
Chorismate synthase | 5-O-(1-Carboxyvinyl)-3-phosphoshikimate => Chorismate + Phosphate | cytosol | 4.2.3.5 | WP_013931805.1 | -
Anthranilate synthase | Chorismate + L-Glutamine => Anthranilate + L-Glutamate + H+ + Pyruvate | cytosol | 4.1.3.27 | WP_013931549.1 or WP_013931795.1 or WP_013931796.1 or (WP_013931795.1 and WP_013931796.1) | -
Anthranilate phosphoribosyltransferase | Anthranilate + 5-Phospho-alpha-D-ribose 1-diphosphate => Diphosphate + N-(5-Phospho-D-ribosyl)anthranilate | cytosol | 2.4.2.18 | WP_013931795.1 or WP_013931796.1 or WP_013931797.1 | -
Phosphoribosylanthranilate isomerase (irreversible) | N-(5-Phospho-D-ribosyl)anthranilate => 1-(2-Carboxyphenylamino)-1-deoxy-D-ribulose 5-phosphate | cytosol | 5.3.1.24 | WP_013931799.1 | -
Indole-3-glycerol-phosphate synthase | 1-(2-Carboxyphenylamino)-1-deoxy-D-ribulose 5-phosphate + H+ => C'-(3-Indolyl)-glycerol 3-phosphate + CO2 + H2O | cytosol | 4.1.1.48 | WP_013931798.1 | -
Tryptophan synthase (indoleglycerol phosphate) | C'-(3-Indolyl)-glycerol 3-phosphate + L-Serine => Glyceraldehyde 3-phosphate + H2O + L-Tryptophan | cytosol | 4.2.1.20 | WP_013931800.1 and WP_013931801.1 | -
Tryptophan synthase (indoleglycerol phosphate) | C'-(3-Indolyl)-glycerol 3-phosphate => Glyceraldehyde 3-phosphate + Indole | cytosol | 4.2.1.20 | WP_013931801.1 | -
Tryptophan synthase (indole) | Indole + L-Serine => H2O + L-Tryptophan | cytosol | 4.2.1.20 | WP_013931800.1 or WP_013931816.1 | -
Phenylalanine transaminase | 2-Oxoglutarate + L-Phenylalanine <=> L-Glutamate + Phenylpyruvate | cytosol | 2.6.1.9 | WP_013932180.1 or WP_013932325.1 or WP_013932327.1 or WP_013932558.1 or WP_013932803.1 or WP_013932983.1 or WP_013933086.1 | -
Tyrosine transaminase | 2-Oxoglutarate + L-Tyrosine <=> 3-(4-Hydroxyphenyl)pyruvate + L-Glutamate | cytosol | 2.6.1.1, 2.6.1.5, 2.6.1.57 | WP_013932180.1 or WP_013932325.1 or WP_013932327.1 or WP_013932558.1 or WP_013932983.1 or WP_013933086.1 | -
Indolepyruvate ferredoxin oxidoreductase (phenylpyvurate) | CoA + Phenylpyruvate + Ferredoxin (oxidized form 4:2) <=> CO2 + H+ + Phenylacetyl-CoA + Ferredoxin (reduced form 4:2) | cytosol | - | WP_013933091.1 and WP_013933093.1 and WP_013933094.1 and WP_041446712.1 | -
Chorismate mutase | Chorismate => Prephenate | cytosol | 5.4.99.5 | WP_013931802.1 | -
Prephenate dehydrogenase | NAD+ + Prephenate => 3-(4-Hydroxyphenyl)pyruvate + CO2 + NADH | cytosol | 1.3.1.12 | WP_013931807.1 | -
Prephenate dehydratase | H+ + Prephenate => CO2 + H2O + Phenylpyruvate | cytosol | 4.2.1.91 | WP_013931802.1 | -

Genes: WP_013931795.1, WP_013931796.1, WP_013931797.1, WP_013931549.1, WP_013931802.1, WP_013931805.1, WP_013931808.1, WP_083815648.1, WP_013931803.1, WP_013931798.1, WP_013933091.1, WP_013933093.1, WP_013933094.1, WP_041446712.1, WP_013932180.1, WP_013932325.1, WP_013932327.1, WP_013932558.1, WP_013932803.1, WP_013932983.1, WP_013933086.1, WP_013931807.1, WP_013931799.1, WP_013931806.1, WP_013931800.1, WP_013931801.1, WP_013931816.1